L-tryptophan degradation via kynurenine pathway in Thiomonas bhubaneswarensis

Class: Amino-acid degradation. Proteins placed by automatic annotation (unreviewed entries).

Sub-pathway: L-kynurenine from L-tryptophan
Step 1 of 2: tryptophan 2,3-dioxygenase (EC 1.13.11.11). Genes: kynA (Ga0061069_105133, A0A0K6I253)
  L-tryptophan + O2 = N-formyl-L-kynurenine [RHEA:24536]
Step 2 of 2: arylformamidase (EC 3.5.1.9). Genes: kynB (Ga0061069_105131, A0A0K6I1V6)
  N-formyl-L-kynurenine + H2O = L-kynurenine + formate + H(+) [RHEA:13009]
